L-valine degradation in Psychrobacter phenylpyruvicus

Class: Amino-acid degradation. Proteins placed by automatic annotation (unreviewed entries).

Member: 3-hydroxyisobutyrate dehydrogenase (EC 1.1.1.31). Genes: Hgd_2 (NCTC10526_02111, A0A379LMS0)
  3-hydroxy-2-methylpropanoate + NAD(+) = 2-methyl-3-oxopropanoate + NADH + H(+) [RHEA:17681]
